Pathway: Chlorocyclohexane and chlorobenzene degradation - Planktothrix agardhii
KEGG pathway pagh00361
Organism: Planktothrix agardhii (Prokaryotes > Bacteria > Cyanobacteriota > Planktothrix)
The steps and any description are KEGG's general ones. This genome's genes are matched to them by orthology.
Only part of this genome's gene assignments is listed here.
Class: Metabolism > Xenobiotics biodegradation and metabolism

## Reactions
2,5-Dichloro-carboxymethylenebut-2-en-4-olide => 2,5-Dichloro-4-oxohex-2-enedioate. 2,5-Dichloro-carboxymethylenebut-2-en-4-olide + H2O <=> 2,5-Dichloro-4-oxohex-2-enedioate (R06835, EC 3.1.1.45). Catalysed by carboxymethylenebutenolidase: NIES204_39210.
Chloroacetic acid => Glycolate. Chloroacetic acid + H2O <=> Glycolate + Hydrochloric acid (R05287, EC 3.8.1.2). Catalysed by 2-haloacid dehalogenase: NIES204_00940.
cis-2-Chloro-4-carboxymethylenebut-2-en-1,4-olide => 2-Chloromaleylacetate. cis-2-Chloro-4-carboxymethylenebut-2-en-1,4-olide + H2O <=> 2-Chloromaleylacetate (R05511, EC 3.1.1.45). Catalysed by carboxymethylenebutenolidase: NIES204_39210.
trans-4-Carboxymethylenebut-2-en-4-olide => 2-Maleylacetate. trans-4-Carboxymethylenebut-2-en-4-olide + H2O <=> 2-Maleylacetate (R06838, EC 3.1.1.45). Catalysed by carboxymethylenebutenolidase: NIES204_39210.
cis-4-Carboxymethylenebut-2-en-4-olide => 2-Maleylacetate. cis-4-Carboxymethylenebut-2-en-4-olide + H2O <=> 2-Maleylacetate (R03893, EC 3.1.1.45). Catalysed by carboxymethylenebutenolidase: NIES204_39210.
Protoanemonin => cis-Acetylacrylate. Protoanemonin + H2O <=> cis-Acetylacrylate (R05510, EC 3.1.1.45). Catalysed by carboxymethylenebutenolidase: NIES204_39210.
2,3,5-Trichlorodienelactone => 2,3,5-Trichloromaleylacetate. 2,3,5-Trichlorodienelactone + H2O <=> 2,3,5-Trichloromaleylacetate (R09136, EC 3.1.1.45). Catalysed by carboxymethylenebutenolidase: NIES204_39210.
